Organism: Arenimonas metalli CF5-1. Proteins placed by automatic annotation (unreviewed entries).

Sub-pathway: IMP from 5-formamido-1-(5-phospho-D-ribosyl)imidazole-4-carboxamide
Step 1 of 1: IMP cyclohydrolase (EC 3.5.4.10); phosphoribosylaminoimidazolecarboxamide formyltransferase (EC 2.1.2.3). Genes: purH (N787_12740, A0A091AYZ5)
  IMP + H2O = 5-formamido-1-(5-phospho-D-ribosyl)imidazole-4-carboxamide [RHEA:18445]
  (6R)-10-formyltetrahydrofolate + 5-amino-1-(5-phospho-beta-D-ribosyl)imidazole-4-carboxamide = 5-formamido-1-(5-phospho-D-ribosyl)imidazole-4-carboxamide + (6S)-5,6,7,8-tetrahydrofolate [RHEA:22192]

Sub-pathway: N(1)-(5-phospho-D-ribosyl)glycinamide from 5-phospho-alpha-D-ribose 1-diphosphate
Step 1 of 2: amidophosphoribosyltransferase (EC 2.4.2.14). Genes: purF (N787_05780, A0A091AN21)
  5-phospho-beta-D-ribosylamine + L-glutamate + diphosphate = 5-phospho-alpha-D-ribose 1-diphosphate + L-glutamine + H2O [RHEA:14905]
Step 2 of 2: phosphoribosylamine--glycine ligase (EC 6.3.4.13). Genes: purD (N787_12750, A0A091BMJ1)
  5-phospho-beta-D-ribosylamine + glycine + ATP = N(1)-(5-phospho-beta-D-ribosyl)glycinamide + ADP + phosphate + H(+) [RHEA:17453]

Sub-pathway: N(2)-formyl-N(1)-(5-phospho-D-ribosyl)glycinamide from N(1)-(5-phospho-D-ribosyl)glycinamide (10-formyl THF route)
Step 1 of 1: phosphoribosylglycinamide formyltransferase 1 (EC 2.1.2.2). Genes: purN (N787_12235, A0A091B4B1)
  N(1)-(5-phospho-beta-D-ribosyl)glycinamide + (6R)-10-formyltetrahydrofolate = N(2)-formyl-N(1)-(5-phospho-beta-D-ribosyl)glycinamide + (6S)-5,6,7,8-tetrahydrofolate + H(+) [RHEA:15053]

Sub-pathway: N(2)-formyl-N(1)-(5-phospho-D-ribosyl)glycinamide from N(1)-(5-phospho-D-ribosyl)glycinamide (formate route)
Step 1 of 1: phosphoribosylglycinamide formyltransferase 2 (EC 6.3.1.21). Genes: purT (N787_00095, A0A091B9G3)
  N(1)-(5-phospho-beta-D-ribosyl)glycinamide + formate + ATP = N(2)-formyl-N(1)-(5-phospho-beta-D-ribosyl)glycinamide + ADP + phosphate + H(+) [RHEA:24829]

Sub-pathway: 5-amino-1-(5-phospho-D-ribosyl)imidazole from N(2)-formyl-N(1)-(5-phospho-D-ribosyl)glycinamide
Step 1 of 2: phosphoribosylformylglycinamidine synthase (EC 6.3.5.3). Genes: purL (N787_08835, A0A091B6T6)
  N(2)-formyl-N(1)-(5-phospho-beta-D-ribosyl)glycinamide + L-glutamine + ATP + H2O = 2-formamido-N(1)-(5-O-phospho-beta-D-ribosyl)acetamidine + L-glutamate + ADP + phosphate + H(+) [RHEA:17129]
Step 2 of 2: phosphoribosylformylglycinamidine cyclo-ligase (EC 6.3.3.1). Genes: purM (N787_12230, A0A091AZF7)
  2-formamido-N(1)-(5-O-phospho-beta-D-ribosyl)acetamidine + ATP = 5-amino-1-(5-phospho-beta-D-ribosyl)imidazole + ADP + phosphate + H(+) [RHEA:23032]

Sub-pathway: 5-amino-1-(5-phospho-D-ribosyl)imidazole-4-carboxylate from 5-amino-1-(5-phospho-D-ribosyl)imidazole (N5-CAIR route)
Step 1 of 2: 5-(carboxyamino)imidazole ribonucleotide synthase (EC 6.3.4.18). Genes: purK (N787_07305, A0A091BUI3)
  5-amino-1-(5-phospho-beta-D-ribosyl)imidazole + hydrogencarbonate + ATP = 5-carboxyamino-1-(5-phospho-D-ribosyl)imidazole + ADP + phosphate + 2 H(+) [RHEA:19317]
Step 2 of 2: 5-(carboxyamino)imidazole ribonucleotide mutase (EC 5.4.99.18). Genes: purE (N787_07300, A0A091BB08)
  5-carboxyamino-1-(5-phospho-D-ribosyl)imidazole + H(+) = 5-amino-1-(5-phospho-D-ribosyl)imidazole-4-carboxylate [RHEA:13193]

Sub-pathway: 5-amino-1-(5-phospho-D-ribosyl)imidazole-4-carboxamide from 5-amino-1-(5-phospho-D-ribosyl)imidazole-4-carboxylate
Step 1 of 2: phosphoribosylaminoimidazolesuccinocarboxamide synthase (EC 6.3.2.6). Genes: purC (N787_06195, A0A091B9W6)
  5-amino-1-(5-phospho-D-ribosyl)imidazole-4-carboxylate + L-aspartate + ATP = (2S)-2-[5-amino-1-(5-phospho-beta-D-ribosyl)imidazole-4-carboxamido]succinate + ADP + phosphate + 2 H(+) [RHEA:22628]
Step 2 of 2: adenylosuccinate lyase (EC 4.3.2.2). Genes: N787_00640 (A0A091B2J8)
  (2S)-2-[5-amino-1-(5-phospho-beta-D-ribosyl)imidazole-4-carboxamido]succinate = 5-amino-1-(5-phospho-beta-D-ribosyl)imidazole-4-carboxamide + fumarate [RHEA:23920]
  N(6)-(1,2-dicarboxyethyl)-AMP = fumarate + AMP [RHEA:16853]

Pathway: IMP biosynthesis via de novo pathway (purine metabolism) in Arenimonas metalli CF5-1.
